L-methionine biosynthesis via de novo pathway in Gulosibacter macacae

Class: Amino-acid biosynthesis. Proteins placed by automatic annotation (unreviewed entries).

Sub-pathway: L-homoserine from L-aspartate
Step 1 of 3: aspartate kinase (EC 2.7.2.4). Genes: EG850_11965 (A0A3P3VSH8)
  L-aspartate + ATP = 4-phospho-L-aspartate + ADP [RHEA:23776]
Step 2 of 3: aspartate-semialdehyde dehydrogenase (EC 1.2.1.11). Genes: asd (EG850_11960, A0A3P3VSX2)
  L-aspartate 4-semialdehyde + phosphate + NADP(+) = 4-phospho-L-aspartate + NADPH + H(+) [RHEA:24284]
Step 3 of 3: homoserine dehydrogenase (EC 1.1.1.3). Genes: EG850_00680 (A0A3P3W0Y5)
  L-homoserine + NAD(+) = L-aspartate 4-semialdehyde + NADH + H(+) [RHEA:15757]
  L-homoserine + NADP(+) = L-aspartate 4-semialdehyde + NADPH + H(+) [RHEA:15761]

Sub-pathway: O-acetyl-L-homoserine from L-homoserine
Step 1 of 1: homoserine O-acetyltransferase (EC 2.3.1.31). Genes: metXA (EG850_00575, A0A3P3W2J4)
  L-homoserine + acetyl-CoA = O-acetyl-L-homoserine + CoA [RHEA:13701]

Not placed at a step:
Other members. Genes: EG850_08560 (A0A3P3VUM4)
